EMBL GEMs Sulfurospirillum deleyianum DSM 6946: NAD Metabolism
Organism: Sulfurospirillum deleyianum DSM 6946
3 reactions and 1 gene.
The model file names no subsystems; reactions are grouped by the subsystem or pathway that their identifiers have in BiGG, VMH, KEGG or MetaCyc, so a group may be only a fragment of its pathway.

1. Nicotinamide ribonucleotide phosphohydrolase, EC 3.1.3.5
   H2O + NMN => Phosphate + N Ribosylnicotinamide C11H15N2O5  (cytosol)
   Genes: WP_012856869.1

2. Nicotinate D-ribonucleotide synthase (ATP), EC 2.7.1.173
   ATP + Nicotinate D-ribonucleoside => ADP + H+ + Nicotinate D-ribonucleotide  (cytosol)
   Genes: WP_012856869.1

3. 5'-nucleotidase, EC 3.1.3.5
   H2O + Nicotinate D-ribonucleotide => Phosphate + Nicotinate D-ribonucleoside  (cytosol)